Coenzyme metabolism > tetrahydrofolate metabolism > p-aminobenzoate biosynthesis
Lotus japonicus, MapMan bin assignment (MapMan store resource 543)

Identifier: 7.5.1
Parent bin: Coenzyme metabolism > tetrahydrofolate metabolism
Child terms with annotated genes: Coenzyme metabolism > tetrahydrofolate metabolism > p-aminobenzoate biosynthesis > aminodeoxychorismate synthase (1); Coenzyme metabolism > tetrahydrofolate metabolism > p-aminobenzoate biosynthesis > aminodeoxychorismate lyase (2)

Coenzyme metabolism > tetrahydrofolate metabolism > p-aminobenzoate biosynthesis > aminodeoxychorismate synthase (1):
- lotjagi5g1v0275400

Coenzyme metabolism > tetrahydrofolate metabolism > p-aminobenzoate biosynthesis > aminodeoxychorismate lyase (2):
lotjagi3g1v0156200, lotjagi1g1v0252100
